Tricarboxylic acid cycle in Sulfitobacter noctilucicola

Class: Carbohydrate metabolism. Proteins placed by automatic annotation (unreviewed entries).

Sub-pathway: isocitrate from oxaloacetate
Step 1 of 2: citrate synthase (unknown stereospecificity) (EC 2.3.3.16); citrate (Si)-synthase (EC 2.3.3.1). Genes: GGR93_001859 (A0A7W6M7Y2)
  oxaloacetate + acetyl-CoA + H2O = citrate + CoA + H(+) [RHEA:16845]
Step 2 of 2: aconitate hydratase (EC 4.2.1.3); 2-methylisocitrate dehydratase (EC 4.2.1.99). Genes: GGR93_003287 (A0A7W6Q5P0)
  citrate = D-threo-isocitrate [RHEA:10336]
  (2S,3R)-3-hydroxybutane-1,2,3-tricarboxylate = 2-methyl-cis-aconitate + H2O [RHEA:17941]

Sub-pathway: succinate from succinyl-CoA (ligase route)
Step 1 of 1: succinate--CoA ligase (ADP-forming) (EC 6.2.1.5); succinate--CoA ligase (GDP-forming) (EC 6.2.1.4). Genes: sucD (GGR93_002610, A0A7W6M9V5)
  succinate + ATP + CoA = succinyl-CoA + ADP + phosphate [RHEA:17661]
  GTP + succinate + CoA = succinyl-CoA + GDP + phosphate [RHEA:22120]
Step 1 of 1: succinate--CoA ligase (ADP-forming) (EC 6.2.1.5); succinate--CoA ligase (GDP-forming) (EC 6.2.1.4); malate--CoA ligase (EC 6.2.1.9). Genes: sucC (GGR93_002605, A0A7W6Q6H1)
  succinate + ATP + CoA = succinyl-CoA + ADP + phosphate [RHEA:17661]
  GTP + succinate + CoA = succinyl-CoA + GDP + phosphate [RHEA:22120]
  (S)-malate + ATP + CoA = (S)-malyl-CoA + ADP + phosphate [RHEA:26193]

Sub-pathway: fumarate from succinate (eukaryal route)
Step 1 of 1: succinate dehydrogenase (EC 1.3.5.1). Genes: GGR93_002590 (A0A7W6Q6G6), GGR93_002593 (A0A7W6Q6H2)
  a quinone + succinate = fumarate + a quinol [RHEA:40523]

Sub-pathway: (S)-malate from fumarate
Step 1 of 1: fumarate hydratase (EC 4.2.1.2). Genes: fumC (GGR93_001674, A0A7W6M9E2)
  (S)-malate = fumarate + H2O [RHEA:12460]

Not placed at a step:
Other members. Genes: GGR93_002594 (A0A7W6M9A1)
